Murein Biosynthesis in Bordetella parapertussis Bpp5
Subsystem of EMBL GEMs Bordetella parapertussis Bpp5, a genome-scale metabolic model of Bordetella parapertussis Bpp5. It holds 11 reactions and 9 genes.
The model file names no subsystems; reactions are grouped by the subsystem or pathway that their identifiers have in BiGG, VMH, KEGG or MetaCyc, so a group may be only a fragment of its pathway.

1. Murein D,D-carboxypeptidase (murein5p3p) (periplasm), EC 3.4.16.4
   H2O + Two linked disacharide pentapeptide and tripeptide murein units (uncrosslinked, middle of chain) => D-Alanine + Two linked disacharide tetrapeptide and tripeptide murein units (uncrosslinked, middle of chain)  (periplasm)
   Genes: YP_006894249.1 or YP_006897299.1

2. Murein polymerizing transglycosylase
   2 Undecaprenyl-diphospho-N-acetylmuramoyl-(N-acetylglucosamine)-L-ala-D-glu-meso-2,6-diaminopimeloyl-D-ala-D-ala [cytosol] => 2 H+ [cytosol] + 2 Undecaprenyl diphosphate [cytosol] + Two linked disacharide pentapeptide murein units (uncrosslinked, middle of chain) [periplasm]
   Genes: YP_006894165.1 or YP_006895845.1 or YP_006896676.1 or (YP_006895830.1 and YP_006895845.1) or (YP_006895830.1 and YP_006896676.1)

3. Murein crosslinking transpeptidase 1A:(A2pm->D-ala) (periplasm)
   Two linked disacharide pentapeptide murein units (uncrosslinked, middle of chain) => D-Alanine + Two disacharide linked murein units, pentapeptide crosslinked tetrapeptide (A2pm->D-ala) (middle of chain)  (periplasm)
   Genes: YP_006894936.1 or YP_006896676.1 or YP_006897865.1

4. Murein D,D-carboxypeptidase (murein5px4p) (periplasm), EC 3.4.16.4
   H2O + Two disacharide linked murein units, pentapeptide crosslinked tetrapeptide (A2pm->D-ala) (middle of chain) => D-Alanine + Two disacharide linked murein units, tetrapeptide corsslinked tetrapeptide (A2pm->D-ala) (middle of chain)  (periplasm)
   Genes: YP_006894249.1 or YP_006897299.1

5. Murein crosslinking transpeptidase 1B:(A2pm->A2pm) (periplasm)
   Two linked disacharide pentapeptide murein units (uncrosslinked, middle of chain) => D-Alanyl-D-alanine + Two disacharide linked murein units, pentapeptide corsslinked tripeptide (A2pm->A2pm) (middle of chain)  (periplasm)
   Genes: YP_006896676.1

6. Murein L,D-carboxypeptidase (murein5px3p) (periplasm), EC 3.4.17.13
   H2O + Two disacharide linked murein units, pentapeptide corsslinked tripeptide (A2pm->A2pm) (middle of chain) => D-Alanyl-D-alanine + Two disacharide linked murein units, tripeptide crosslinked tripeptide (A2pm->A2pm) (middle of chain)  (periplasm)

7. Murein D,D-carboxypeptidase (murein5p5p) (periplasm), EC 3.4.16.4
   H2O + Two linked disacharide pentapeptide murein units (uncrosslinked, middle of chain) => D-Alanine + Two linked disacharide pentapeptide and tetrapeptide murein units (uncrosslinked, middle of chain)  (periplasm)
   Genes: YP_006894249.1 or YP_006897299.1

8. Murein D,D-carboxypeptidase (murein5p4p) (periplasm), EC 3.4.16.4
   H2O + Two linked disacharide pentapeptide and tetrapeptide murein units (uncrosslinked, middle of chain) => D-Alanine + Two linked disacharide tetrapeptide murein units (uncrosslinked, middle of chain)  (periplasm)
   Genes: YP_006894249.1 or YP_006897299.1

9. Murein polymerizing transglycosylase 2 (three linked units)
   Undecaprenyl-diphospho-N-acetylmuramoyl-(N-acetylglucosamine)-L-ala-D-glu-meso-2,6-diaminopimeloyl-D-ala-D-ala [cytosol] + Two linked disacharide pentapeptide murein units (uncrosslinked, middle of chain) [periplasm] => H+ [cytosol] + Undecaprenyl diphosphate [cytosol] + Three linked disacharide pentapeptide murein units (uncrosslinked, middle of chain) [periplasm]
   Genes: YP_006895845.1 or YP_006896676.1 or YP_006897745.1 or (YP_006895830.1 and YP_006895845.1) or (YP_006895830.1 and YP_006896676.1)

10. Murein crosslinking transpeptidase 1A:(A2pm->D-ala) (periplasm)
   Three linked disacharide pentapeptide murein units (uncrosslinked, middle of chain) => 2 D-Alanine + Three disacharide linked murein units (pentapeptide crosslinked tetrapeptide (A2pm->D-ala) tetrapeptide corsslinked tetrapeptide (A2pm->D-ala)) (middle of chain)  (periplasm)
   Genes: YP_006894936.1 or YP_006896676.1 or YP_006897865.1

11. Murein D,D-carboxypeptidase (murein5px4px4p) (periplasm), EC 3.4.16.4
   H2O + Three disacharide linked murein units (pentapeptide crosslinked tetrapeptide (A2pm->D-ala) tetrapeptide corsslinked tetrapeptide (A2pm->D-ala)) (middle of chain) => D-Alanine + Three disacharide linked murein units (tetrapeptide crosslinked tetrapeptide (A2pm->D-ala) & tetrapeptide corsslinked tetrapeptide (A2pm->D-ala)) (middle of chain)  (periplasm)
   Genes: YP_006894249.1 or YP_006897299.1